MapMan bin: RNA biosynthesis > transcriptional regulation > GRF-GIF transcription factor complex
Species: Olea europaea
Database: MapMan bin assignment (PLAZA 5.0)
Identifier: 15.5.50
Parent bin: RNA biosynthesis > transcriptional regulation
Child terms with annotated genes: RNA biosynthesis > transcriptional regulation > GRF-GIF transcription factor complex > component GRF (23); RNA biosynthesis > transcriptional regulation > GRF-GIF transcription factor complex > cofactor component GIF (5)

RNA biosynthesis > transcriptional regulation > GRF-GIF transcription factor complex > component GRF (23):
- Oeu055177.1
- Oeu049604.1
- Oeu039815.1
- Oeu047234.1
- Oeu053647.1
- Oeu011975.1
- Oeu056812.2
- Oeu041321.1
- Oeu021659.1
- Oeu013370.1
- Oeu005771.1
- Oeu042840.1
- Oeu010050.1
- Oeu014321.1
- Oeu022007.2
- Oeu042841.1
- Oeu013339.1
- Oeu042217.2
- Oeu059315.1
- Oeu028440.1
- Oeu013369.1
- Oeu040806.1
- Oeu032415.1

RNA biosynthesis > transcriptional regulation > GRF-GIF transcription factor complex > cofactor component GIF (5):
Oeu031436.1, Oeu022738.1, Oeu055179.1, Oeu037967.1, Oeu033257.1
